Arsenic uptake and detoxification

Organism: Populus trichocarpa
Source: Plant Reactome R-PTI-9618218; GO: arsenate ion transmembrane transport (GO:1901684)

Inferred computationally, by protein orthology, from the curated rice pathway; names of forms and residue numbers follow that pathway's proteins.

Parent pathway: Response to heavy metals

Steps (the source gives no order):

(1) Arsenite import by aquaporins
Inputs: arsenite(3-) [extracellular region]
Outputs: arsenite(3-) [cytosol]
Catalyst: Aquaporins [plasma membrane], arsenite transmembrane transporter activity
Where:
  Aquaporins = any of Homologues of NIP1;1, LOC7482476, Homologues of NIP3;1, Homologues of PIP2;4, Homologues of PIP2;7
  Homologues of NIP1;1 = any of LOC7455888, LOC7470188
  Homologues of NIP3;1 = any of LOC7455006, LOC7480359
  Homologues of PIP2;4 = any of LOC18100192, LOC7491133, LOC18100194, LOC7486477
  Homologues of PIP2;7 = any of LOC18099145, LOC18099144

(2) Arsenite import by NRAMP1
Inputs: arsenite(3-) [extracellular region]
Outputs: arsenite(3-) [cytosol]
Catalyst: Homologues of NRAMP1 [plasma membrane], arsenite transmembrane transporter activity
Where:
  Homologues of NRAMP1 = any of Potri.005G181000.v4.1, LOC18096210, NRAMP6.2, LOC7460972

(3) Conversion of As(V) to As(III)
Inputs: arsenate + GSH
Outputs: GSSG + arsenite(3-)
Takes place in: cytosol
Catalyst: LOC18099166, arsenate reductase (glutaredoxin) activity (EC 1.20.4.1)
Where:
  arsenate = arsenic acid
  GSH = glutathionate(1-)
  GSSG = glutathione disulfide(2-)

(4) DMAA import
Inputs: DMAA [extracellular region]
Outputs: DMAA [cytosol]
Catalyst: LOC7482476 [plasma membrane], obsolete inorganic molecular entity transmembrane transporter activity
Where:
  DMAA = dimethylarsinic acid

(5) MMAA import
Inputs: MMAA [extracellular region]
Outputs: MMAA [cytosol]
Where:
  MMAA = methylarsonic acid

(6) Sequesteration of As(III)
Inputs: As(III)-PC [cytosol]
Outputs: As(III)-PC [plant-type vacuole]
Catalyst: Homologues of ABCC1 [plant-type vacuole membrane], ATPase-coupled arsenite transmembrane transporter activity (EC 7.3.2.7)
Where:
  As(III)-PC = complex of GSH, arsenite(3-)
  Homologues of ABCC1 = any of LOC18109980, LOC7485591, LOC7483639

Members (19): LOC18096210, LOC18099144, LOC18099145, LOC18099166, LOC18100192, LOC18100194, LOC18109980, LOC7455006, LOC7455888, LOC7460972, LOC7470188, LOC7480359, LOC7482476, LOC7483639, LOC7485591, LOC7486477, LOC7491133, NRAMP6.2, Potri.005G181000.v4.1